Pectin degradation in Arenibacter troitsensis

Class: Glycan metabolism. Proteins placed by automatic annotation (unreviewed entries).

Sub-pathway: 2-dehydro-3-deoxy-D-gluconate from pectin
Step 1 of 5: pectinesterase (EC 3.1.1.11). Genes: SAMN03080602_03447 (A0A1X7KUY4)
  [(1->4)-alpha-D-galacturonosyl methyl ester](n) + n H2O = [(1->4)-alpha-D-galacturonosyl](n) + n methanol + n H(+) [RHEA:22380]
Step 4 of 5: 5-dehydro-4-deoxy-D-glucuronate isomerase (EC 5.3.1.17). Genes: kduI (SAMN03080602_00316, A0A1X7I1Z6)
  5-dehydro-4-deoxy-D-glucuronate = 3-deoxy-D-glycero-2,5-hexodiulosonate [RHEA:23896]
